UDP-alpha-D-glucuronate biosynthesis in Sporobacter termitidis DSM 10068

Class: Nucleotide-sugar biosynthesis. Proteins placed by automatic annotation (unreviewed entries).

Sub-pathway: UDP-alpha-D-glucuronate from UDP-alpha-D-glucose
Step 1 of 1: UDP-glucose 6-dehydrogenase (EC 1.1.1.22). Genes: SAMN02745823_03348 (A0A1M5Z8E2)
  UDP-alpha-D-glucose + 2 NAD(+) + H2O = UDP-alpha-D-glucuronate + 2 NADH + 3 H(+) [RHEA:23596]
